Phospholipid metabolism in Alitibacter langaaensis DSM 22999

Class: Lipid metabolism. Proteins placed by automatic annotation (unreviewed entries).

Member: acyl phosphate:glycerol-3-phosphate acyltransferase (EC 2.3.1.275). Genes: plsY (C8D76_101150, A0A2U0TGT6)
  an acyl phosphate + sn-glycerol 3-phosphate = a 1-acyl-sn-glycero-3-phosphate + phosphate [RHEA:34075]
Member: phosphate acyltransferase (EC 2.3.1.274). Genes: plsX (C8D76_10284, A0A2U0TCS7)
  a fatty acyl-[ACP] + phosphate = an acyl phosphate + holo-[ACP] [RHEA:42292]
